# Sulfur relay system - Ottowia testudinis
KEGG pathway otd04122
Organism: Ottowia testudinis (Prokaryotes > Bacteria > Betaproteobacteria > Ottowia)
The steps and any description are KEGG's general ones. This genome's genes are matched to them by orthology.
Class: Genetic Information Processing > Folding, sorting and degradation

## Interactions and regulation (reference wiring, genes placed by orthology)
* Key: -> activation, -| inhibition, => induced expression, =| repressed expression, --- binding, -+- dissociation, ..> indirect effect, -/- lost interaction, ... state change.
* J1M35_15340 [iscS] -> J1M35_01620 [TST]/J1M35_14300 [TST]
* J1M35_15340 [iscS] -> J1M35_14305 [tusA]
* J1M35_12655 [moaD] --- J1M35_16825 [moeB]
* J1M35_12655 [moaD] -> moaE
* J1M35_15340 [iscS] -> J1M35_16825 [moeB]

## Genes
* J1M35_15340: IscS subfamily cysteine desulfurase [K04487; EC 2.8.1.7]
* J1M35_01620: sulfurtransferase [K01011; EC 2.8.1.1, 2.8.1.2]
* J1M35_14300: sulfurtransferase [K01011; EC 2.8.1.1, 2.8.1.2]
* J1M35_14305: sulfurtransferase TusA family protein [K04085; EC 2.8.1.-]
* mnmA (J1M35_02415): tRNA 2-thiouridine(34) synthase MnmA [K00566; EC 2.8.1.13]
* moaE (J1M35_12640): molybdopterin synthase catalytic subunit MoaE [K03635; EC 2.8.1.12]
* moaA (J1M35_13755): GTP 3',8-cyclase MoaA [K03639; EC 4.1.99.22]
* J1M35_12655: MoaD/ThiS family protein [K03636]
* J1M35_16825: HesA/MoeB/ThiF family protein [K21029; EC 2.7.7.80]
* moaC (J1M35_01245): cyclic pyranopterin monophosphate synthase MoaC [K03637; EC 4.6.1.17]
* mog (J1M35_07760): molybdopterin adenylyltransferase [K03831; EC 2.7.7.75]
* thiS (J1M35_11270): sulfur carrier protein ThiS [K03154]
